Cysteine and methionine metabolism - Litorivicinus lipolyticus
KEGG pathway llp00270
Organism: Litorivicinus lipolyticus (Prokaryotes > Bacteria > other Gammaproteobacteria > Litorivicinus)
The steps and any description are KEGG's general ones. This genome's genes are matched to them by orthology.
Class: Metabolism > Amino acid metabolism

## Methionine biosynthesis, aspartate => homoserine => methionine (module M00017, partly present)
(1) L-Aspartate => 4-Phospho-L-aspartate. ATP + L-Aspartate <=> ADP + 4-Phospho-L-aspartate (R00480, EC 2.7.2.4). Catalysed by aspartate kinase: GH975_08875.
(2) 4-Phospho-L-aspartate => L-Aspartate 4-semialdehyde. L-Aspartate 4-semialdehyde + Orthophosphate + NADP+ <=> 4-Phospho-L-aspartate + NADPH + H+ (R02291, EC 1.2.1.11). Catalysed by aspartate-semialdehyde dehydrogenase: asd (GH975_03775).
(3) L-Aspartate 4-semialdehyde <=> L-Homoserine. L-Homoserine + NAD+ <=> L-Aspartate 4-semialdehyde + NADH + H+ (R01773, EC 1.1.1.3). Catalysed by homoserine dehydrogenase: GH975_09460. Alternatively: L-Homoserine + NADP+ <=> L-Aspartate 4-semialdehyde + NADPH + H+ (R01775, EC 1.1.1.3). Catalysed by homoserine dehydrogenase: GH975_09460.
(4) L-Homoserine <=> O-Succinyl-L-homoserine. Succinyl-CoA + L-Homoserine <=> CoA + O-Succinyl-L-homoserine (R01777, EC 2.3.1.46). Catalysed by homoserine O-acetyltransferase/O-succinyltransferase: GH975_01100.
(5) O-Succinyl-L-homoserine => L-Cystathionine. Reaction R03260. No gene is listed for this step.
(6) From the product of step 3: L-Homoserine => O-Phospho-L-homoserine. Reaction R01771. No gene is listed for this step.
(7) O-Phospho-L-homoserine => L-Cystathionine. Reaction R13363. No gene is listed for this step.
(8) L-Cystathionine => L-Homocysteine. L-Cystathionine + H2O <=> L-Homocysteine + Ammonia + Pyruvate (R01286, EC 4.4.1.13). Catalysed by cysteine-S-conjugate beta-lyase: GH975_03385.
(9) L-Homocysteine => L-Methionine. 5-Methyltetrahydrofolate + L-Homocysteine <=> Tetrahydrofolate + L-Methionine (R00946, EC 2.1.1.13). Catalysed by 5-methyltetrahydrofolate--homocysteine methyltransferase: metH (GH975_08895). Alternatively: 5-Methyltetrahydropteroyltri-L-glutamate + L-Homocysteine <=> Tetrahydropteroyltri-L-glutamate + L-Methionine (R04405, EC 2.1.1.14). Catalysed by 5-methyltetrahydropteroyltriglutamate--homocysteine methyltransferase: GH975_08265.

## Methionine degradation (module M00035, partly present)
(1) L-Methionine => S-Adenosyl-L-methionine. Orthophosphate + Diphosphate + S-Adenosyl-L-methionine <=> ATP + L-Methionine + H2O (R00177, EC 2.5.1.6). Catalysed by S-adenosylmethionine synthetase: GH975_01395.
(2) S-Adenosyl-L-methionine => S-Adenosyl-L-homocysteine. Reaction R04858. No gene is listed for this step.
(3) S-Adenosyl-L-homocysteine => L-Homocysteine. S-Adenosyl-L-homocysteine + H2O <=> Adenosine + L-Homocysteine (R00192, EC 3.13.2.1). Catalysed by adenosylhomocysteinase: GH975_01390.
(4) L-Serine + L-Homocysteine => L-Cystathionine. Reaction R01290. No gene is listed for this step.

## Further reactions
* 5'-Methylthioadenosine => S-Methyl-5-thio-D-ribose 1-phosphate. 5'-Methylthioadenosine + Orthophosphate <=> Adenine + S-Methyl-5-thio-D-ribose 1-phosphate (R01402, EC 2.4.2.28). Catalysed by purine-nucleoside/S-methyl-5'-thioadenosine phosphorylase / adenosine deaminase: pgeF (GH975_10055).
* L-Serine <=> O-Acetyl-L-serine. L-Serine + Acetyl-CoA <=> O-Acetyl-L-serine + CoA (R00586, EC 2.3.1.30). Catalysed by serine O-acetyltransferase: cysE (GH975_03670).
* Methanethiol => L-Methionine. O-Acetyl-L-homoserine + Methanethiol <=> L-Methionine + Acetate (R00651, EC 2.5.1.49). Catalysed by O-acetylhomoserine (thiol)-lyase: GH975_06255.
* 5'-Methylthioadenosine => 5'-S-Methyl-5'-thioinosine. 5'-Methylthioadenosine + H2O <=> 5'-S-Methyl-5'-thioinosine + Ammonia (R09660, EC 3.5.4.31). Catalysed by 5-methylthioadenosine/S-adenosylhomocysteine deaminase: GH975_05465.
* S-Inosyl-L-homocysteine => S-Adenosyl-L-homocysteine. S-Adenosyl-L-homocysteine + H2O <=> S-Inosyl-L-homocysteine + Ammonia (R00193, EC 3.5.4.28). Catalysed by 5-methylthioadenosine/S-adenosylhomocysteine deaminase: GH975_05465.
* L-Homoserine => O-Acetyl-L-homoserine. Acetyl-CoA + L-Homoserine <=> CoA + O-Acetyl-L-homoserine (R01776, EC 2.3.1.31). Catalysed by homoserine O-acetyltransferase/O-succinyltransferase: GH975_01100.
* O-Acetyl-L-homoserine => L-Homocysteine. O-Acetyl-L-homoserine + Hydrogen sulfide <=> L-Homocysteine + Acetate (R01287, EC 2.5.1.49). Catalysed by O-acetylhomoserine (thiol)-lyase: GH975_06255.
* O-Acetyl-L-homoserine => L-Homocysteine. O-Acetyl-L-homoserine + Thiosulfate + Thioredoxin + H+ <=> L-Homocysteine + Sulfite + Thioredoxin disulfide + Acetate (R02026). Catalysed by O-acetylhomoserine (thiol)-lyase: GH975_06255.
* 2-Oxobutanoate <=> (S)-2-Aminobutanoate. (S)-2-Aminobutanoate + 2-Oxoglutarate <=> 2-Oxobutanoate + L-Glutamate (R10991, EC 2.6.1.42). Catalysed by branched-chain amino acid aminotransferase: GH975_00405.
* (S)-2-Aminobutanoate => gamma-L-Glutamyl-L-2-aminobutyrate. ATP + L-Glutamate + (S)-2-Aminobutanoate <=> ADP + Orthophosphate + gamma-L-Glutamyl-L-2-aminobutyrate (R10993, EC 6.3.2.2). Catalysed by glutamate---cysteine ligase: gshA (GH975_00105).
* gamma-L-Glutamyl-L-2-aminobutyrate => Ophthalmate. ATP + gamma-L-Glutamyl-L-2-aminobutyrate + Glycine <=> ADP + Orthophosphate + Ophthalmate (R10994, EC 6.3.2.3). Catalysed by glutathione synthase: gshB (GH975_01160).
* O-Succinyl-L-homoserine => L-Homocysteine. O-Succinyl-L-homoserine + Hydrogen sulfide <=> L-Homocysteine + Succinate (R01288, EC 2.5.1.-). Catalysed by O-succinylhomoserine sulfhydrylase: GH975_03835.
* L-Cysteine <=> Pyruvate. L-Cysteine + H2O <=> Hydrogen sulfide + Pyruvate + Ammonia (R00782, EC 4.4.1.13). Catalysed by cysteine-S-conjugate beta-lyase: GH975_03385.
* 3-Sulfino-L-alanine => 3-Sulfinylpyruvate. 3-Sulfino-L-alanine + 2-Oxoglutarate <=> 3-Sulfinylpyruvate + L-Glutamate (R02619, EC 2.6.1.1). Catalysed by aspartate aminotransferase: GH975_02230.
* Mercaptopyruvate => Pyruvate. Mercaptopyruvate + Thioredoxin <=> Hydrogen sulfide + Pyruvate + Thioredoxin disulfide (R03105, EC 2.8.1.2). Catalysed by thiosulfate/3-mercaptopyruvate sulfurtransferase: GH975_03240.
* L-Cysteine <=> Mercaptopyruvate. L-Cysteine + 2-Oxoglutarate <=> Mercaptopyruvate + Glutamate (R00896, EC 2.6.1.1). Catalysed by aspartate aminotransferase: GH975_02230.
* L-Cysteate <=> 3-Sulfopyruvate. L-Cysteate + 2-Oxoglutarate <=> 3-Sulfopyruvate + L-Glutamate (R02433, EC 2.6.1.1). Catalysed by aspartate aminotransferase: GH975_02230.
* L-Cystine => Thiocysteine. L-Cystine + H2O <=> Pyruvate + Ammonia + Thiocysteine (R02408, EC 4.4.1.13). Catalysed by cysteine-S-conjugate beta-lyase: GH975_03385.
* L-Serine => Dehydroalanine. L-Serine <=> Dehydroalanine + H2O (R00590, EC 4.3.1.17). Catalysed by L-serine dehydratase: GH975_07495.
* O-Phospho-L-serine <=> 3-Phosphonooxypyruvate. O-Phospho-L-serine + 2-Oxoglutarate <=> 3-Phosphonooxypyruvate + L-Glutamate (R04173, EC 2.6.1.52). Catalysed by phosphoserine aminotransferase: serC (GH975_05475).
* 3-Phosphonooxypyruvate <=> 3-Phospho-D-glycerate. 3-Phospho-D-glycerate + NAD+ <=> 3-Phosphonooxypyruvate + NADH + H+ (R01513, EC 1.1.1.95). Catalysed by D-3-phosphoglycerate dehydrogenase / 2-oxoglutarate reductase: serA (GH975_01430).
* O-Acetyl-L-serine => S-Sulfo-L-cysteine. O-Acetyl-L-serine + Thiosulfate <=> S-Sulfo-L-cysteine + Acetate (R03132, EC 2.5.1.144). Catalysed by S-sulfo-L-cysteine synthase (O-acetyl-L-serine-dependent): cysM (GH975_07130).
* (2R)-3-Sulfolactate <=> 3-Sulfopyruvate. (2R)-3-Sulfolactate + NAD+ <=> 3-Sulfopyruvate + NADH + H+ (R07136, EC 1.1.1.37). Catalysed by malate dehydrogenase: GH975_09120.
* (2R)-3-Sulfolactate <=> 3-Sulfopyruvate. (2R)-3-Sulfolactate + NADP+ <=> 3-Sulfopyruvate + NADPH + H+ (R07137, EC 1.1.1.338). Catalysed by (2R)-3-sulfolactate dehydrogenase (NADP+): GH975_02520.
